Pathway: Selenocompound metabolism - Helicobacter enhydrae
KEGG pathway het00450
Organism: Helicobacter enhydrae (Prokaryotes > Bacteria > Campylobacterota > Helicobacter)
Projected from a reference pathway through KEGG orthologs, so not all of it need apply to this organism.
Class: Metabolism > Metabolism of other amino acids

Reactions:
  Hydrogen selenide => Selenophosphoric acid. ATP + Hydrogen selenide + H2O <=> AMP + Selenophosphoric acid + Orthophosphate (R03595, EC 2.7.9.3). Catalysed by selenide, water dikinase: BBW65_06035.
  L-Seryl-tRNA(Sec) + Selenophosphoric acid => L-Selenocysteinyl-tRNA(Sec). L-Seryl-tRNA(Sec) + Selenophosphoric acid <=> L-Selenocysteinyl-tRNA(Sec) + Orthophosphate (R08219, EC 2.9.1.1). Catalysed by L-seryl-tRNA(Ser) seleniumtransferase: BBW65_05990.
  Selenate => Adenylyl selenate. ATP + Selenate <=> Diphosphate + Adenylyl selenate (R04929, EC 2.7.7.4). Catalysed by sulfate adenylyltransferase: BBW65_07345.
  L-Selenomethionine => Selenomethionyl-tRNA(Met). ATP + L-Selenomethionine + tRNA(Met) <=> AMP + Diphosphate + Selenomethionyl-tRNA(Met) (R04773, EC 6.1.1.10). Catalysed by methionyl-tRNA synthetase: BBW65_06155.
  Selenite => Hydrogen selenide. Hydrogen selenide + 3 NADP+ + 3 H2O <=> Selenite + 3 NADPH + 5 H+ (R03596, EC 1.8.1.9). Catalysed by thioredoxin reductase (NADPH): BBW65_02735, BBW65_04360.
  Methylselenic acid => Methaneselenol. 2 NADPH + 2 H+ + Methylselenic acid <=> 2 NADP+ + 2 H2O + Methaneselenol (R09372, EC 1.8.1.9). Catalysed by thioredoxin reductase (NADPH): BBW65_02735, BBW65_04360.
